# Carbon fixation in photosynthetic organisms - Bifidobacterium pseudocatenulatum
KEGG pathway bpsc00710
Organism: Bifidobacterium pseudocatenulatum (Prokaryotes > Bacteria > Actinomycetota > Bifidobacterium)
Derived from the reference map by orthology, which does not show that the pathway is active here.
Class: Metabolism > Energy metabolism

Reductive pentose phosphate cycle (Calvin cycle) (module M00165, partly present)
1. CO2 + D-Ribulose 1,5-bisphosphate => 3-Phospho-D-glycerate. Reaction R00024. No gene is listed for this step.
2. 3-Phospho-D-glycerate => 3-Phospho-D-glyceroyl phosphate. ATP + 3-Phospho-D-glycerate <=> ADP + 3-Phospho-D-glyceroyl phosphate (R01512, EC 2.7.2.3). Catalysed by phosphoglycerate kinase: BBPC_0935.
3. 3-Phospho-D-glyceroyl phosphate => D-Glyceraldehyde 3-phosphate. D-Glyceraldehyde 3-phosphate + Orthophosphate + NAD+ <=> 3-Phospho-D-glyceroyl phosphate + NADH + H+ (R01061, EC 1.2.1.12). Catalysed by glyceraldehyde 3-phosphate dehydrogenase (phosphorylating): BBPC_1247.
4. D-Glyceraldehyde 3-phosphate <=> Glycerone phosphate (R01015, EC 5.3.1.1). Catalysed by triosephosphate isomerase (TIM): BBPC_0936.
5. D-Glyceraldehyde 3-phosphate + Glycerone phosphate => D-Fructose 1,6-bisphosphate. D-Fructose 1,6-bisphosphate <=> Glycerone phosphate + D-Glyceraldehyde 3-phosphate (R01068, EC 4.1.2.13). Catalysed by fructose-bisphosphate aldolase, class II: BBPC_0057.
6. D-Fructose 1,6-bisphosphate => D-Fructose 6-phosphate. Reaction R00762. No gene is listed for this step.
7. D-Fructose 6-phosphate + D-Glyceraldehyde 3-phosphate <=> D-Erythrose 4-phosphate + D-Xylulose 5-phosphate (R01067, EC 2.2.1.1). Catalysed by transketolase: BBPC_0945.
8. D-Erythrose 4-phosphate + Glycerone phosphate => Sedoheptulose 1,7-bisphosphate. Sedoheptulose 1,7-bisphosphate <=> Glycerone phosphate + D-Erythrose 4-phosphate (R01829, EC 4.1.2.13). Catalysed by fructose-bisphosphate aldolase, class II: BBPC_0057.
9. From the product of step 7: D-Erythrose 4-phosphate + D-Fructose 6-phosphate => Sedoheptulose 7-phosphate + D-Glyceraldehyde 3-phosphate. Sedoheptulose 7-phosphate + D-Glyceraldehyde 3-phosphate <=> D-Erythrose 4-phosphate + D-Fructose 6-phosphate (R08575, EC 2.2.1.2). Catalysed by transaldolase: BBPC_0944.
10. From the product of step 8: Sedoheptulose 1,7-bisphosphate => Sedoheptulose 7-phosphate. Reaction R01845. No gene is listed for this step.
11. Sedoheptulose 7-phosphate + D-Glyceraldehyde 3-phosphate <=> D-Ribose 5-phosphate + D-Xylulose 5-phosphate (R01641, EC 2.2.1.1). Catalysed by transketolase: BBPC_0945.
12. D-Ribose 5-phosphate <=> D-Ribulose 5-phosphate (R01056, EC 5.3.1.6). Catalysed by ribose 5-phosphate isomerase A: BBPC_0376.
13. From the product of step 11: D-Xylulose 5-phosphate => D-Ribulose 5-phosphate. D-Ribulose 5-phosphate <=> D-Xylulose 5-phosphate (R01529, EC 5.1.3.1). Catalysed by ribulose-phosphate 3-epimerase: BBPC_0984.
14. D-Ribulose 5-phosphate => D-Ribulose 1,5-bisphosphate. Reaction R01523. No gene is listed for this step.

Further reactions
  Phosphoenolpyruvate => Oxaloacetate. Orthophosphate + Oxaloacetate <=> H2O + Phosphoenolpyruvate + CO2 (R00345, EC 4.1.1.31). Catalysed by phosphoenolpyruvate carboxylase: BBPC_0015.

Compounds on the reference map, across all species
H2O; CO2; Pyruvate; Oxaloacetate; L-Alanine; L-Aspartate; Phosphoenolpyruvate; D-Fructose 6-phosphate; Glycerone phosphate; D-Ribose 5-phosphate; D-Glyceraldehyde 3-phosphate; (S)-Malate; 3-Phospho-D-glycerate; D-Ribulose 5-phosphate; D-Xylulose 5-phosphate; 3-Phospho-D-glyceroyl phosphate; D-Erythrose 4-phosphate; D-Fructose 1,6-bisphosphate; Sedoheptulose 1,7-bisphosphate; D-Ribulose 1,5-bisphosphate; Sedoheptulose 7-phosphate

Related pathways
  Glycolysis / Gluconeogenesis; Phenylalanine, tyrosine and tryptophan biosynthesis; Glyoxylate and dicarboxylate metabolism; Other carbon fixation pathways
